A KEGG organism pathway
Organism: Agelaius tricolor (tricolored blackbird) (Eukaryotes > Animals > Birds > Passeriformes)
Projected from a reference pathway through KEGG orthologs, so not all of it need apply to this organism.
Only part of this genome's gene assignments is listed here.

[Reactions]
  L-Selenocysteine => L-Alanine + Hydrogen selenide. L-Selenocysteine + Reduced acceptor <=> Hydrogen selenide + L-Alanine + Acceptor (R03599, EC 4.4.1.16). Catalysed by selenocysteine lyase: SCLY (139594848).
  Hydrogen selenide => Selenophosphoric acid. ATP + Hydrogen selenide + H2O <=> AMP + Selenophosphoric acid + Orthophosphate (R03595, EC 2.7.9.3). Catalysed by selenide, water dikinase: 139586237, SEPHS1 (139588549).
  O-Phosphoseryl-tRNA(Sec) + Selenophosphoric acid => L-Selenocysteinyl-tRNA(Sec). O-Phosphoseryl-tRNA(Sec) + Selenophosphoric acid + H2O <=> L-Selenocysteinyl-tRNA(Sec) + 2 Orthophosphate (R08224, EC 2.9.1.2). Catalysed by O-phospho-L-seryl-tRNASec:L-selenocysteinyl-tRNA synthase: SEPSECS (139592545).
  Selenate => Adenylyl selenate. ATP + Selenate <=> Diphosphate + Adenylyl selenate (R04929, EC 2.7.7.4). Catalysed by 3'-phosphoadenosine 5'-phosphosulfate synthase: PAPSS1 (139592229), PAPSS2 (139595434).
  Se-Methyl-L-selenocysteine => Methaneselenol. Se-Methyl-L-selenocysteine + H2O <=> Pyruvate + Ammonia + Methaneselenol (R09366, EC 4.4.1.1, 4.4.1.13). Catalysed by kynurenine---oxoglutarate transaminase / cysteine-S-conjugate beta-lyase / glutamine---phenylpyruvate transaminase: KYAT3 (139594354), KYAT1 (139603432); cystathionine gamma-lyase: 139594606.
  Se-Methyl-L-selenocysteine => Methylselenopyruvate. Se-Methyl-L-selenocysteine + 4-Methylthio-2-oxobutanoic acid <=> Methylselenopyruvate + L-Methionine (R09373, EC 2.6.1.-). Catalysed by kynurenine---oxoglutarate transaminase / cysteine-S-conjugate beta-lyase / glutamine---phenylpyruvate transaminase: KYAT3, KYAT1.
  L-Selenocystathionine => Selenohomocysteine. L-Selenocystathionine + H2O <=> Selenohomocysteine + Ammonia + Pyruvate (R04941, EC 4.4.1.13). Catalysed by kynurenine---oxoglutarate transaminase / cysteine-S-conjugate beta-lyase / glutamine---phenylpyruvate transaminase: KYAT3, KYAT1.
  Selenohomocysteine => L-Selenomethionine. Selenohomocysteine + 5-Methyltetrahydropteroyltri-L-glutamate <=> L-Selenomethionine + Tetrahydropteroyltri-L-glutamate (R09365, EC 2.1.1.13). Catalysed by 5-methyltetrahydrofolate--homocysteine methyltransferase: MTR (139592549).
  L-Selenomethionine => Methaneselenol. L-Selenomethionine + H2O <=> Methaneselenol + Ammonia + 2-Oxobutanoate (R04770, EC 4.4.1.1). Catalysed by cystathionine gamma-lyase: 139594606.
  L-Selenomethionine => Selenomethionyl-tRNA(Met). ATP + L-Selenomethionine + tRNA(Met) <=> AMP + Diphosphate + Selenomethionyl-tRNA(Met) (R04773, EC 6.1.1.10). Catalysed by methionyl-tRNA synthetase: MARS2 (139597500), MARS1 (139604795).
  Selenite => Hydrogen selenide. Hydrogen selenide + 3 NADP+ + 3 H2O <=> Selenite + 3 NADPH + 5 H+ (R03596, EC 1.8.1.9). Catalysed by thioredoxin reductase (NADPH): TXNRD1 (139587930), TXNRD3 (139595873), TXNRD2 (139598684).
  L-Seryl-tRNA(Sec) => O-Phosphoseryl-tRNA(Sec). L-Seryl-tRNA(Sec) + ATP <=> O-Phosphoseryl-tRNA(Sec) + ADP (R08223, EC 2.7.1.164). Catalysed by O-phosphoseryl-tRNA(Sec) kinase: PSTK (139599210).
  Methylselenic acid => Methaneselenol. 2 NADPH + 2 H+ + Methylselenic acid <=> 2 NADP+ + 2 H2O + Methaneselenol (R09372, EC 1.8.1.9). Catalysed by thioredoxin reductase (NADPH): TXNRD1, TXNRD3, TXNRD2.

The pathway described above: Selenocompound metabolism - Agelaius tricolor (tricolored blackbird)
KEGG pathway atrc00450
Class: Metabolism > Metabolism of other amino acids
